Path2Models BMID000000141917: Polycyclic aromatic hydrocarbon degradation
Organism: Thermoanaerobacter sp. (strain X514)
3 reactions and 1 gene.
The model assigns no subsystems; reactions are grouped by the KEGG pathway of their KEGG reaction, so a group may be only a fragment of its pathway. Arrows are two-way because the pipeline did not curate directions.

- 1-phenanthrol + CH3-R ⇌ L-argininium(1+) + 1-methoxyphenanthrene in the intracellular. R05657 (EC 2.1.1.-), encoded by Teth514_1216. KEGG R05657.
- CH3-R + 1-Hydroxy-6-methoxypyrene ⇌ 1,6-Dimethoxypyrene + L-argininium(1+) in the intracellular. R09180 (EC 2.1.1.-), encoded by Teth514_1216. KEGG R09180.
- H(+) + S-adenosyl-L-homocysteine + 1-Methoxypyrene ⇌ S-adenosyl-L-methionine + 1-Hydroxypyrene in the intracellular. R09177 (EC 2.1.1.-), encoded by Teth514_1216. KEGG R09177.